# Lacticaseibacillus paracasei VHProbi OF10

Carbohydrate-active enzymes of this genome, by CAZy family (locus or protein name [GenBank protein]).
Taxonomy ID: 1597
Lineage: cellular organisms; Bacteria; Bacillati; Bacillota; Bacilli; Lactobacillales; Lactobacillaceae; Lacticaseibacillus
Glycoside Hydrolases (GH) in 44 proteins; GlycosylTransferases (GT) in 31 proteins; Polysaccharide Lyases (PL) in 1 proteins; Carbohydrate Esterases (CE) in 3 proteins; Carbohydrate-Binding Modules (CBM) in 6 proteins

GH1
  MKL87_14680 [WFM74660.1]
  MKL87_04935 [WFM75571.1]
  MKL87_12120 (LacG) [WFM74199.1]
  MKL87_13380 [WFM74417.1]
  MKL87_06660 [WFM75893.1]
  MKL87_13750 [WFM74487.1]
  MKL87_09920 [WFM73820.1]
GH3
  MKL87_11945 [WFM74167.1]
GH4
  MKL87_13490 [WFM74438.1]
GH13
  MKL87_05665 [WFM75709.1]
  MKL87_02275 [WFM76046.1]
  MKL87_12325 (TreC) [WFM74239.1]
  MKL87_13445 [WFM74429.1]
  MKL87_02775 [WFM75180.1]
  MKL87_02800 [WFM75185.1]
  MKL87_10605 [WFM73947.1]
  MKL87_05315 [WFM75642.1]
GH15
  MKL87_02845 [WFM75193.1]
GH20
  MKL87_01450 [WFM74946.1]
GH23
  MKL87_02985 [WFM75214.1]
GH25
  MKL87_05835 [WFM75741.1]
  MKL87_10050 [WFM73845.1]
GH25+CBM50
  MKL87_02200 [WFM75079.1]
GH29
  MKL87_13895 [WFM74516.1]
  MKL87_06470 [WFM75858.1]
  MKL87_13350 [WFM74411.1]
GH31
  MKL87_02265 [WFM75090.1]
GH32
  MKL87_02125 [WFM75065.1]
  MKL87_05305 [WFM75640.1]
GH35
  MKL87_01475 [WFM74950.1]
GH36
  MKL87_05405 [WFM75659.1]
  MKL87_10320 [WFM73894.1]
GH38
  MKL87_13395 [WFM74420.1]
  MKL87_12710 [WFM74304.1]
GH65
  MKL87_02785 [WFM75182.1]
  MKL87_10595 [WFM73945.1]
GH73
  MKL87_09865 [WFM73809.1]
GH125
  MKL87_13390 [WFM74419.1]
GH170
  MKL87_05425 [WFM75663.1]
  MKL87_14285 [WFM74588.1]
GHnc
  MKL87_00145 [WFM74701.1]
GT2
  MKL87_09970 [WFM73830.1]
  MKL87_05530 [WFM75684.1]
  MKL87_11910 [WFM74160.1]
  MKL87_12135 [WFM74202.1]
  MKL87_05550 [WFM75688.1]
  MKL87_01280 [WFM74915.1]
  MKL87_05815 [WFM75738.1]
  MKL87_13470 [WFM74434.1]
  MKL87_05795 [WFM75734.1]
  MKL87_09895 [WFM73815.1]
GT4
  MKL87_14490 [WFM74626.1]
  MKL87_11030 [WFM74027.1]
  MKL87_09785 [WFM73793.1]
  MKL87_11180 [WFM74048.1]
  MKL87_05825 [WFM75739.1]
  MKL87_11175 [WFM74047.1]
  MKL87_05535 [WFM75685.1]
  MKL87_07810 [WFM73411.1]
  MKL87_07825 [WFM73414.1]
  MKL87_07815 [WFM73412.1]
  MKL87_11025 [WFM74026.1]
GT5
  MKL87_05655 (GlgA) [WFM75707.1]
GT8
  MKL87_10335 [WFM73897.1]
  MKL87_10330 [WFM73896.1]
GT28
  MKL87_09125 (MurG) [WFM73665.1]
GT35
  MKL87_05660 [WFM75708.1]
GT51
  MKL87_08120 [WFM73469.1]
  MKL87_06920 [WFM75943.1]
  MKL87_11425 [WFM74069.1]
GT119
  MKL87_08925 [WFM76082.1]
  MKL87_09585 [WFM73755.1]
PL8
  MKL87_13500 [WFM74440.1]
CE4
  MKL87_05860 [WFM75746.1]
CE9
  MKL87_01470 (NagA) [WFM74949.1]
  MKL87_06520 (NagA) [WFM75867.1]
CBM34+GH13
  MKL87_10600 [WFM73946.1]
  MKL87_02780 [WFM75181.1]
CBM48+GH13
  MKL87_05640 (GlgB) [WFM75704.1]
CBM50
  MKL87_06080 [WFM75788.1]
  MKL87_08645 [WFM73571.1]